Organism: Stigmatella aurantiaca DW43-1, genome GCF_000165485.1 (Myxococcota); 8 of 12 orthologous groups of one pathway present.

- AtpA, FoF1-type ATP synthase, alpha subunit (COG0056; EC 7.1.2.2): STAUR_RS03950 (WP_013374350.1, 515 aa)
  ATP + H2O + 4 H(+)(in) = ADP + phosphate + 5 H(+)(out)
- AtpD, FoF1-type ATP synthase, beta subunit (COG0055; EC 7.1.2.2): STAUR_RS04645 (WP_013374417.1, 481 aa)
  ATP + H2O + 4 H(+)(in) = ADP + phosphate + 5 H(+)(out)
- AtpG, FoF1-type ATP synthase, gamma subunit (COG0224; EC 7.1.2.2): STAUR_RS04635 (WP_013374416.1, 297 aa)
  ATP + H2O + 4 H(+)(in) = ADP + phosphate + 5 H(+)(out)
- AtpH, FoF1-type ATP synthase, delta subunit (COG0712; EC 7.1.2.2): STAUR_RS03960 (WP_013374352.1, 181 aa)
  ATP + H2O + 4 H(+)(in) = ADP + phosphate + 5 H(+)(out)
- AtpC, FoF1-type ATP synthase, epsilon subunit (COG0355; EC 7.1.2.2): STAUR_RS04655 (WP_002619392.1, 134 aa)
  ATP + H2O + 4 H(+)(in) = ADP + phosphate + 5 H(+)(out)
- AtpB, FoF1-type ATP synthase, membrane subunit a (COG0356; EC 7.1.2.2): STAUR_RS39580 (WP_002611996.1, 344 aa)
  ATP + H2O + 4 H(+)(in) = ADP + phosphate + 5 H(+)(out)
- AtpF, FoF1-type ATP synthase, membrane subunit b or b' (COG0711; EC 7.1.2.2): STAUR_RS39570 (WP_013378171.1, 182 aa)
  ATP + H2O + 4 H(+)(in) = ADP + phosphate + 5 H(+)(out)
- AtpE, FoF1-type ATP synthase, membrane subunit c/Archaeal/vacuolar-type H+-ATPase, subunit K (COG0636; EC 7.1.2.2): STAUR_RS39575 (WP_002612020.1, 76 aa)
  ATP + H2O + 4 H(+)(in) = ADP + phosphate + 5 H(+)(out)
Not found in this genome: AtpI (COG3312), AtpZ (COG5336), Atp1 (COG5756), AtpR (COG5757)

Pathway or system: FoF1-type ATP synthase.
